Pathway: Base excision repair - Trifolium pratense (red clover)
KEGG pathway tpra03410
Organism: Trifolium pratense (red clover) (Eukaryotes > Plants > Eudicots > Pea family)
Genes are placed on KEGG's reference pathway by orthology. The organism may not use every step.
Class: Genetic Information Processing > Replication and repair

## Genes
  123902243: DNA-(apurinic or apyrimidinic site) endonuclease, chloroplastic isoform X1 [K01142; EC 3.1.11.2]
  123881532: DNA-3-methyladenine glycosylase [K01246; EC 3.2.2.20]
  123893596: DNA-3-methyladenine glycosylase [K01246; EC 3.2.2.20]
  123893866: uncharacterized protein LOC123893866 [K01246; EC 3.2.2.20]
  123894448: uncharacterized protein LOC123894448 [K01246; EC 3.2.2.20]
  123905443: probable GMP synthase [glutamine-hydrolyzing] [K01246; EC 3.2.2.20]
  123924360: probable GMP synthase [glutamine-hydrolyzing] [K01246; EC 3.2.2.20]
  123897718: alkylbase DNA glycosidase-like protein mag2 [K01247; EC 3.2.2.21]
  123910324: alkylbase DNA glycosidase-like protein mag2 [K01247; EC 3.2.2.21]
  123910330: alkylbase DNA glycosidase-like protein mag2 [K01247; EC 3.2.2.21]
  123923582: DNA polymerase epsilon catalytic subunit A-like [K02324; EC 2.7.7.7]
  123924693: DNA polymerase epsilon catalytic subunit A-like [K02324; EC 2.7.7.7]
  123908291: DNA polymerase epsilon subunit B [K02325; EC 2.7.7.7]
  123922439: DNA polymerase epsilon subunit 3 [K02326; EC 2.7.7.7]
  123913897: DNA polymerase delta catalytic subunit isoform X1 [K02327; EC 2.7.7.7]
  123890809: DNA polymerase delta subunit 2 [K02328]
  123882227: DNA polymerase I A, chloroplastic/mitochondrial-like [K02335; EC 2.7.7.7]
  123917176: DNA polymerase I A, chloroplastic/mitochondrial-like isoform X1 [K02335; EC 2.7.7.7]
  123895027: DNA polymerase delta subunit 3 [K03504]
  123916215: DNA polymerase delta subunit 4 [K03505]
  123906784: DNA polymerase lambda [K03512; EC 2.7.7.7, 4.2.99.-]
  123884804: adenine DNA glycosylase [K03575; EC 3.2.2.31]
  123917715: uracil-DNA glycosylase, mitochondrial [K03648; EC 3.2.2.27]
  123907918: N-glycosylase/DNA lyase OGG1 isoform X1 [K03660; EC 3.2.2.-, 4.2.99.18]
  123902203: flap endonuclease-1 [K04799; EC 3.1.-.-]
  123914000: poly(ADP-ribose) glycohydrolase 1-like [K07759; EC 3.2.1.143]
  123907243: polynucleotide 3'-phosphatase ZDP isoform X1 [K08073; EC 3.1.3.32, 2.7.1.78]
  123899797: formamidopyrimidine-DNA glycosylase isoform X1 [K10563; EC 3.2.2.23, 4.2.99.18]
  123919891: DNA ligase 1-like isoform X1 [K10747; EC 6.5.1.1, 6.5.1.6, 6.5.1.7]
  123919892: DNA ligase 1-like [K10747; EC 6.5.1.1, 6.5.1.6, 6.5.1.7]
  123919483: replication factor C subunit 1 [K10754]
  123887295: replication factor C subunit 2 [K10755]
  123909190: replication factor C subunit 2 [K10755]
  123884443: replication factor C subunit 3 [K10756]
  123899471: uncharacterized protein LOC123899471 [K10756]
  123903923: replication factor C subunit 3-like [K10756]
  123903986: replication factor C subunit 3-like [K10756]
  123910354: uncharacterized protein LOC123910354 [K10756]
  123916510: replication factor C subunit 3-like [K10756]
  123887027: putative DNA glycosylase At3g47830 [K10773; EC 3.2.2.-, 4.2.99.18]
  123918677: endonuclease III homolog 1, chloroplastic [K10773; EC 3.2.2.-, 4.2.99.18]
  123922159: protein ADP-ribosyltransferase PARP3 [K10798; EC 2.4.2.-]
  123924793: poly [ADP-ribose] polymerase 2 [K10798, K28005; EC 2.4.2.-, 2.4.2.30]
  123884953: methyl-CpG-binding domain protein 4-like protein [K10801; EC 3.2.2.-]
  123899527: DNA-repair protein XRCC1 [K10803]
  123889775: tyrosyl-DNA phosphodiesterase 1 [K10862; EC 3.1.4.-]
  123902418: transcription factor bHLH140 [K10863; EC 3.6.1.70, 3.6.1.71, 3.6.1.72]
  123895283: poly [ADP-ribose] polymerase 1 [K24070; EC 2.4.2.30]
